Pathway: Polyketide sugar unit biosynthesis - Cloacibacterium normanense
KEGG pathway cnr00523
Organism: Cloacibacterium normanense (Prokaryotes > Bacteria > Bacteroidota > Cloacibacterium)
The steps and any description are KEGG's general ones. This genome's genes are matched to them by orthology.
Only part of this genome's gene assignments is listed here.
Class: Metabolism > Metabolism of terpenoids and polyketides

## dTDP-L-Rha biosynthesis, Glc-1P => dTDP-L-Rha (module M00793, complete in this genome)
1. D-Glucose 1-phosphate => dTDP-glucose. dTTP + D-Glucose 1-phosphate <=> Diphosphate + dTDP-glucose (R02328, EC 2.7.7.24). Catalysed by glucose-1-phosphate thymidylyltransferase: rfbA (EB819_12275).
2. dTDP-glucose => dTDP-4-oxo-6-deoxy-D-glucose. dTDP-glucose <=> dTDP-4-oxo-6-deoxy-D-glucose + H2O (R06513, EC 4.2.1.46). Catalysed by dTDP-glucose 4,6-dehydratase: rfbB (EB819_12285).
3. dTDP-4-oxo-6-deoxy-D-glucose <=> dTDP-4-dehydro-beta-L-rhamnose (R06514, EC 5.1.3.13). Catalysed by dTDP-4-dehydrorhamnose 3,5-epimerase: rfbC (EB819_09875).
4. dTDP-4-dehydro-beta-L-rhamnose => dTDP-L-rhamnose. dTDP-L-rhamnose + NADP+ <=> dTDP-4-dehydro-beta-L-rhamnose + NADPH + H+ (R02777, EC 1.1.1.133). Catalysed by dTDP-4-dehydrorhamnose reductase: rfbD (EB819_09870).

## Further reactions
dTDP-6-deoxy-beta-L-talose <=> dTDP-L-rhamnose (R10279, EC 5.1.3.25). Catalysed by dTDP-L-rhamnose 4-epimerase: EB819_02370.

## Modules complete in this genome
dTDP-L-Rha biosynthesis, Glc-1P => dTDP-L-Rha (M00793)
